Organism: Limnochorda pilosa. Proteins placed by automatic annotation (unreviewed entries).

Sub-pathway: protein N(6)-(lipoyl)lysine from octanoyl-[acyl-carrier-protein]
Step 2 of 2: lipoyl synthase (EC 2.8.1.8). Genes: lipA (LIP_1216, A0A0K2SIZ4)
  [[Fe-S] cluster scaffold protein carrying a second [4Fe-4S](2+) cluster] + N(6)-octanoyl-L-lysyl-[protein] + 2 oxidized [2Fe-2S]-[ferredoxin] + 2 S-adenosyl-L-methionine + 4 H(+) = [[Fe-S] cluster scaffold protein] + N(6)-[(R)-dihydrolipoyl]-L-lysyl-[protein] + 4 Fe(3+) + 2 hydrogen sulfide + 2 5'-deoxyadenosine + 2 L-methionine + 2 reduced [2Fe-2S]-[ferredoxin] [RHEA:16585]

Pathway: protein lipoylation via endogenous pathway (protein modification) in Limnochorda pilosa.
